DNA replication - Pseudogemmobacter blasticus
KEGG pathway rbl03030
Organism: Pseudogemmobacter blasticus (Prokaryotes > Bacteria > Alphaproteobacteria > Pseudogemmobacter)
The steps and any description are KEGG's general ones. This genome's genes are matched to them by orthology.
Class: Genetic Information Processing > Replication and repair

[Genes]
  B6K69_01655: exonuclease [K02342; EC 2.7.7.7]
  B6K69_10930: DNA polymerase III subunit epsilon [K02342; EC 2.7.7.7]
  B6K69_07320: DNA polymerase III subunit alpha [K02337; EC 2.7.7.7]
  B6K69_11480: DNA polymerase III subunit gamma/tau [K02343; EC 2.7.7.7]
  B6K69_16900: DNA polymerase III subunit delta' [K02341; EC 2.7.7.7]
  B6K69_10610: DNA polymerase III subunit delta [K02340; EC 2.7.7.7]
  B6K69_01855: DNA polymerase III subunit chi [K02339; EC 2.7.7.7]
  B6K69_09960: DNA polymerase III subunit beta [K02338; EC 2.7.7.7]
  B6K69_03340: replicative DNA helicase [K02314; EC 5.6.2.3]
  B6K69_05500: DNA primase [K02316; EC 2.7.7.101]
  B6K69_03195: single-stranded DNA-binding protein [K03111]
  B6K69_12635: ribonuclease HI [K03469; EC 3.1.26.4]
  B6K69_09530: ribonuclease HII [K03470; EC 3.1.26.4]
  B6K69_13915: DNA polymerase I [K02335; EC 2.7.7.7]
  B6K69_03070: DNA ligase (NAD(+)) LigA [K01972; EC 6.5.1.2]
